# Protein homeostasis > ubiquitin-proteasome system > 26S proteasome > 20S core particle > beta-type components > component beta type-4

Organism: Olea europaea
Source: MapMan bin assignment (PLAZA 5.0)

Genes assigned to this bin (1):
- Oeu058967.1

Identifier: 19.2.5.1.2.4
Parent bin: Protein homeostasis > ubiquitin-proteasome system > 26S proteasome > 20S core particle > beta-type components
